MERGEMODELS (hanpo-GEM): genome-scale metabolic model of Ogataea polymorpha
Generated by getModelFromHomology using sce

The model has 3354 reactions, 2542 metabolites and 825 genes. Metabolites by compartment: cytoplasm 767, mitochondrion 292, extracellular 246, endoplasmic reticulum membrane 236, lipid particle 145, mitochondrial membrane 145, peroxisome 132, cell envelope 121, endoplasmic reticulum 120, vacuolar membrane 86, nucleus 80, Golgi membrane 63, Golgi 57, vacuole 52.

Subsystems (reactions, genes):
- Reactions with no subsystem: 1404, 300
- Biosynthesis of secondary metabolites: 558, 250
- Glycerophospholipid metabolism: 557, 31
- Glycerolipid metabolism: 327, 37
- Biosynthesis of antibiotics: 259, 198
- Exchange and demand reactions: 240, 0
- Phosphatidylinositol signaling system: 198, 15
- Inositol phosphate metabolism: 182, 15
- Biosynthesis of amino acids: 131, 105
- Steroid biosynthesis: 115, 24
- Carbon metabolism: 90, 87
- Fatty acid metabolism: 84, 15
- Fatty acid degradation: 81, 15
- Peroxisome: 80, 15
- Sphingolipid metabolism: 76, 10
- Purine metabolism: 74, 53
- Gluconeogenesis: 63, 53
- Glycolysis: 63, 53
- Biosynthesis of unsaturated fatty acids: 59, 9
- Pyrimidine metabolism: 56, 30
- 2-Oxocarboxylic acid metabolism: 54, 33
- Cysteine and methionine metabolism: 44, 31
- Pyruvate metabolism: 43, 47
- Valine, leucine and isoleucine degradation: 42, 19
- Glycine, serine and threonine metabolism: 38, 33
- Aminoacyl-tRNA biosynthesis: 36, 36
- Tyrosine metabolism: 33, 19
- Arginine and proline metabolism: 32, 24
- Terpenoid backbone biosynthesis: 32, 13
- MAPK signaling pathway - yeast: 30, 15
- Phenylalanine, tyrosine and tryptophan biosynthesis: 30, 19
- Alanine, aspartate and glutamate metabolism: 29, 24
- Glyoxylate and dicarboxylate metabolism: 27, 21
- Citrate cycle (TCA cycle): 25, 29
- Autophagy - yeast: 25, 10
- Nicotinate and nicotinamide metabolism: 25, 20
- Tryptophan metabolism: 24, 22
- Fatty acid elongation: 24, 5
- Endocytosis: 24, 2
- Arginine biosynthesis: 22, 16
- Pantothenate and CoA biosynthesis: 21, 13
- Glutathione metabolism: 21, 21
- Histidine metabolism: 20, 15
- Valine, leucine and isoleucine biosynthesis: 20, 10
- Pentose phosphate pathway: 20, 24
- Fatty acid biosynthesis: 20, 5
- Phenylalanine metabolism: 19, 17
- One carbon pool by folate: 19, 17
- Starch and sucrose metabolism: 18, 27
- beta-Alanine metabolism: 18, 14
- Fructose and mannose metabolism: 18, 18
- Phosphonate and phosphinate metabolism: 18, 3
- Amino sugar and nucleotide sugar metabolism: 17, 18
- Mitophagy - yeast: 16, 1
- AGE-RAGE signaling pathway in diabetic complications: 16, 1
- Lysine biosynthesis: 15, 18
- Propanoate metabolism: 15, 19
- Lysine degradation: 15, 13
- Pentose and glucuronate interconversions: 14, 20
- Sulfur metabolism: 13, 19
- Folate biosynthesis: 12, 8
- Riboflavin metabolism: 11, 9
- Porphyrin and chlorophyll metabolism: 11, 11
- Selenocompound metabolism: 11, 10
- Thiamine metabolism: 11, 9
- Butanoate metabolism: 10, 10
- ABC transporters: 10, 2
- Galactose metabolism: 9, 8
- Vitamin B6 metabolism: 8, 4
- Phagosome: 8, 1
- Ubiquinone and other terpenoid-quinone biosynthesis: 5, 6
- Meiosis - yeast: 5, 10
- Longevity regulating pathway - multiple species: 5, 7
- Oxidative phosphorylation: 5, 9
- Synthesis and degradation of ketone bodies: 4, 2
- Nitrogen metabolism: 4, 4
- C5-Branched dibasic acid metabolism: 3, 3
- Glycosylphosphatidylinositol (GPI)-anchor biosynthesis: 3, 4
- Monobactam biosynthesis: 3, 3
- RNA degradation: 3, 3
- Taurine and hypotaurine metabolism: 3, 3
- Sesquiterpenoid and triterpenoid biosynthesis: 3, 2
- Biotin metabolism: 2, 2
- Atrazine degradation: 2, 3
- Various types of N-glycan biosynthesis: 2, 12
- Other types of O-glycan biosynthesis: 2, 15
- Carbapenem biosynthesis: 2, 2
- Cell cycle - yeast: 1, 2
- N-Glycan biosynthesis: 1, 1
- Mannose type O-glycan biosynthesis: 1, 4
- Sulfur relay system: 1, 3

Biomass reaction biomass pseudoreaction: 61.9779 ATP + 61.9779 H2O + 0.00099 riboflavin + 0.02 sulphate + lipid + 1e-06 heme a + protein + carbohydrate + RNA + DNA => 61.9779 ADP + 61.9779 H+ + 61.9779 phosphate + biomass